Isopentenyl diphosphate biosynthesis via DXP pathway in Brevundimonas bullata

Class: Isoprenoid biosynthesis. Proteins placed by automatic annotation (unreviewed entries).

Sub-pathway: isopentenyl diphosphate from 1-deoxy-D-xylulose 5-phosphate
Step 1 of 6: 1-deoxy-D-xylulose-5-phosphate reductoisomerase (EC 1.1.1.267). Genes: dxr (HNP32_001582, A0A7W7INZ0)
  2-C-methyl-D-erythritol 4-phosphate + NADP(+) = 1-deoxy-D-xylulose 5-phosphate + NADPH + H(+) [RHEA:13717]
Step 3 of 6: 4-(cytidine 5'-diphospho)-2-C-methyl-D-erythritol kinase (EC 2.7.1.148). Genes: ispE (HNP32_002336, A0A7W7IQF6)
  4-CDP-2-C-methyl-D-erythritol + ATP = 4-CDP-2-C-methyl-D-erythritol 2-phosphate + ADP + H(+) [RHEA:18437]
Step 4 of 6: 2-C-methyl-D-erythritol 2,4-cyclodiphosphate synthase (EC 4.6.1.12); 2-C-methyl-D-erythritol 4-phosphate cytidylyltransferase (EC 2.7.7.60). Genes: ispDF (HNP32_001346, A0A7W7INZ2)
  4-CDP-2-C-methyl-D-erythritol 2-phosphate = 2-C-methyl-D-erythritol 2,4-cyclic diphosphate + CMP [RHEA:23864]
  2-C-methyl-D-erythritol 4-phosphate + CTP + H(+) = 4-CDP-2-C-methyl-D-erythritol + diphosphate [RHEA:13429]
Step 5 of 6: (E)-4-hydroxy-3-methylbut-2-enyl-diphosphate synthase (flavodoxin) (EC 1.17.7.3). Genes: ispG (HNP32_000483, A0A7W7ILW5)
  (2E)-4-hydroxy-3-methylbut-2-enyl diphosphate + oxidized [flavodoxin] + H2O + 2 H(+) = 2-C-methyl-D-erythritol 2,4-cyclic diphosphate + reduced [flavodoxin] [RHEA:43604]
Step 6 of 6: 4-hydroxy-3-methylbut-2-enyl diphosphate reductase (EC 1.17.7.4). Genes: ispH (HNP32_002732, A0A7W7N427)
  isopentenyl diphosphate + 2 oxidized [2Fe-2S]-[ferredoxin] + H2O = (2E)-4-hydroxy-3-methylbut-2-enyl diphosphate + 2 reduced [2Fe-2S]-[ferredoxin] + 2 H(+) [RHEA:24488]
  dimethylallyl diphosphate + 2 oxidized [2Fe-2S]-[ferredoxin] + H2O = (2E)-4-hydroxy-3-methylbut-2-enyl diphosphate + 2 reduced [2Fe-2S]-[ferredoxin] + 2 H(+) [RHEA:24825]
